Organism: Arachidicoccus rhizosphaerae. Proteins placed by automatic annotation (unreviewed entries).

Member: galactokinase (EC 2.7.1.6). Genes: galK (SAMN05192529_108159, A0A1H3YLJ7)
  alpha-D-galactose + ATP = alpha-D-galactose 1-phosphate + ADP + H(+) [RHEA:13553]
Member: UDP-glucose 4-epimerase (EC 5.1.3.2). Genes: SAMN05192529_108138 (A0A1H3YLW1)
  UDP-alpha-D-glucose = UDP-alpha-D-galactose [RHEA:22168]

Pathway: galactose metabolism (carbohydrate metabolism) in Arachidicoccus rhizosphaerae.
